Gut microbiome atlas model msp_0911: Citrate cycle (TCA cycle)
Organism: unclassified Clostridiales 4 (metagenomic species pangenome msp_0911)
8 reactions.
The model file names no subsystems; reactions are grouped by the subsystem or pathway that their identifiers have in BiGG, VMH, KEGG or MetaCyc, so a group may be only a fragment of its pathway.

reaction | equation | compartment | EC | gene rule | PMID
Oxalosuccinate:NADP+ oxidoreductase (decarboxylating) | H+ + Oxalosuccinate -> CO2 + 2-Oxoglutarate | cytosol | 1.1.1.42 | - | -
Pyruvate:carbon-dioxide ligase (ADP-forming) | ATP + Pyruvate + H2CO3 <-> ADP + Phosphate + Oxaloacetate + H+ | cytosol | 6.4.1.1 | - | -
Citrate oxaloacetate-lyase ((pro-3S)-CH2COO- -> acetyl-CoA) | H2O + Acetyl-CoA + Oxaloacetate -> CoA + H+ + Citrate | cytosol | 2.3.3.1, 2.3.3.3, 4.1.3.7 | - | -
citrate hydro-lyase | Citrate <-> H2O + cis-Aconitate | cytosol | 4.2.1.3, 4.2.1.4 | - | -
isocitrate hydro-lyase | Isocitrate <-> H2O + cis-Aconitate | cytosol | 4.2.1.3 | - | -
(S)-Malate hydro-lyase | L-Malate <-> H2O + Fumarate | cytosol | 4.2.1.2 | - | -
Succinate:ubiquinone oxidoreductase | Succinate + Q <-> Fumarate + QH2 | cytosol | 1.3.5.1 | - | -
Isocitrate:NADP+ oxidoreductase (decarboxylating) | NADPH + H+ + Oxalosuccinate -> NADP + Isocitrate | cytosol | 1.1.1.42 | - | -